EMBL GEMs Borrelia turicatae 91E135: Alternate Carbon Metabolism
Organism: Borrelia turicatae 91E135
27 reactions and 17 genes.
The model file names no subsystems; reactions are grouped by the subsystem or pathway that their identifiers have in BiGG, VMH, KEGG or MetaCyc, so a group may be only a fragment of its pathway.

1. N-acetylmuramate 6-phosphate hydrolase (ACM6PH), EC 4.2.1.126
   N-acetylmuramate 6-phosphate + H2O => N-Acetyl-D-glucosamine 6-phosphate + D-Lactate  (cytosol)

2. N-acetylglucosamine-6-phosphate deacetylase (AGDC), EC 3.5.1.25
   N-Acetyl-D-glucosamine 6-phosphate + H2O => Acetate + D-Glucosamine 6-phosphate  (cytosol)
   Genes: WP_011772109.1

3. Glucosamine-6-phosphate deaminase (G6PDA), EC 3.5.99.6
   D-Glucosamine 6-phosphate + H2O => D-Fructose 6-phosphate + Ammonium  (cytosol)
   Genes: WP_041178418.1

4. Mannose-6-phosphate isomerase (MAN6PI), EC 5.3.1.8
   D-Mannose 6-phosphate <=> D-Fructose 6-phosphate  (cytosol)
   Genes: WP_011772354.1

5. N-acetylmannosamine 6-phosphate epimerase (AMANAPEr), EC 5.1.3.9
   N-Acetyl-D-mannosamine 6-phosphate <=> N-Acetyl-D-glucosamine 6-phosphate  (cytosol)
   Genes: WP_041178510.1

6. L-fucose isomerase (ARABDI), EC 5.3.1.3
   D Arabinose <=> D-Ribulose  (cytosol)
   Genes: WP_011772731.1

7. Arginine deiminase (ARGDr), EC 3.5.3.6
   L-Arginine + H2O => L-Citrulline + Ammonium  (cytosol)
   Genes: WP_011772777.1

8. 3,5-cyclic-nucleotide phosphodiesterase (CDGUNPD)
   H2O + Cyclic diguanosine monophosphate => H+ + 5-Phosphoguanylyl(3->5)guanosine  (cytosol)
   Genes: WP_011772315.1 or WP_011772324.1 or WP_011772694.1

9. Diacetylchitobiose-6-phosphate hydrolase (DC6PH)
   Diacetylchitobiose-6-phosphate + H2O => N-Acetyl-D-glucosamine + N-Acetyl-D-glucosamine 6-phosphate  (cytosol)

10. Fructose-1-phosphate kinase (FRUK), EC 2.7.1.56
   ATP + D-Fructose 1-phosphate => ADP + D-Fructose 1,6-bisphosphate + H+  (cytosol)
   Genes: WP_011772567.1

11. Glycerol kinase (GLYK), EC 2.7.1.30
   ATP + Glycerol => ADP + Glycerol 3-phosphate + H+  (cytosol)
   Genes: WP_041178564.1

12. Phosphomannomutase (PMANM), EC 5.4.2.8
   D-Mannose 1-phosphate <=> D-Mannose 6-phosphate  (cytosol)
   Genes: WP_011772770.1 or WP_041178545.1

13. Alpha,alpha-trehalase (periplasm) (TREHpp), EC 3.2.1.28
   H2O + Trehalose => 2 D-Glucose  (periplasm)
   Genes: WP_041178464.1

14. UDPglucose--hexose-1-phosphate uridylyltransferase (UGLT), EC 2.7.7.12
   Alpha-D-Galactose 1-phosphate + UDPglucose <=> D-Glucose 1-phosphate + UDPgalactose  (cytosol)

15. Maltodextrin phosphorylase (maltohexaose) (MLTP2), EC 2.4.1.1
   Maltohexaose + Phosphate <=> D-Glucose 1-phosphate + Maltopentaose  (cytosol)

16. Maltodextrin phosphorylase (maltoheptaose) (MLTP3), EC 2.4.1.1
   Maltoheptaose + Phosphate <=> D-Glucose 1-phosphate + Maltohexaose  (cytosol)

17. Phosphoglucomutase (PGMT), EC 5.4.2.5
   D-Glucose 1-phosphate <=> D-Glucose 6-phosphate  (cytosol)
   Genes: WP_041178545.1

18. Amylomaltase (maltohexaose) (AMALT4), EC 2.4.1.25
   Maltose + Maltohexaose => D-Glucose + Maltoheptaose  (cytosol)
   Genes: WP_011772122.1

19. Amylomaltase (maltopentaose) (AMALT3), EC 2.4.1.25
   Maltose + Maltopentaose => D-Glucose + Maltohexaose  (cytosol)
   Genes: WP_011772122.1

20. Maltooligosyltrehalose synthase (maltopentaose) (MOTS2)
   Maltopentaose => Maltotriosyltrehalose  (cytosol)

21. Maltooligosyltrehalose trehalohydrolase (maltotriosyltrehalose) (MOTH2)
   H2O + Maltotriosyltrehalose => Maltotriose + Trehalose  (cytosol)

22. Amylomaltase (maltotriose) (AMALT1), EC 2.4.1.25
   Maltose + Maltotriose => D-Glucose + Maltotetraose  (cytosol)
   Genes: WP_011772122.1

23. Amylomaltase (maltotetraose) (AMALT2), EC 2.4.1.25
   Maltose + Maltotetraose => D-Glucose + Maltopentaose  (cytosol)
   Genes: WP_011772122.1

24. Maltose trehalose isomerase (MTI), EC 5.4.99.16
   Trehalose <=> Maltose  (cytosol)

25. Acetate-CoA ligase (ADP-forming) (ACCOAL), EC 6.2.1.13
   ATP + CoA + Propionate (n-C3:0) => ADP + Phosphate + Propanoyl-CoA  (cytosol)

26. Phosphate acetyltransferase (PTA2), EC 2.3.1.8
   Phosphate + Propanoyl-CoA => CoA + Propanoyl phosphate  (cytosol)
   Genes: WP_011772530.1

27. Propionate kinase (PPAKr), EC 2.7.2.15
   ADP + Propanoyl phosphate <=> ATP + Propionate (n-C3:0)  (cytosol)
   Genes: WP_011772560.1

Genes: WP_011772109.1, WP_011772122.1, WP_041178510.1, WP_011772731.1, WP_011772777.1, WP_011772315.1, WP_011772324.1, WP_011772694.1, WP_011772567.1, WP_041178418.1, WP_041178564.1, WP_011772354.1, WP_041178545.1, WP_011772770.1, WP_011772560.1, WP_011772530.1, WP_041178464.1